Cell cycle organisation > mitosis and meiosis > meiotic recombination > meiotic crossover > RTR Holliday junction dissolution complex > non-catalytic component RMI1
Selaginella moellendorffii, MapMan bin assignment (PLAZA 5.0)

Identifier: 13.3.5.5.3.3
Parent bin: Cell cycle organisation > mitosis and meiosis > meiotic recombination > meiotic crossover > RTR Holliday junction dissolution complex

Genes assigned to this bin (4):
SMO173G0006, SMO173G0041, SMO146G0204, SMO146G0239
